Organism: Plantimonas leprariae. Proteins placed by automatic annotation (unreviewed entries).

Member: apolipoprotein N-acyltransferase (EC 2.3.1.269). Genes: lnt (F6X38_01860, A0A7V7PT87)
  N-terminal S-1,2-diacyl-sn-glyceryl-L-cysteinyl-[lipoprotein] + a glycerophospholipid = N-acyl-S-1,2-diacyl-sn-glyceryl-L-cysteinyl-[lipoprotein] + a 2-acyl-sn-glycero-3-phospholipid + H(+) [RHEA:48228]

Pathway: lipoprotein biosynthesis (N-acyl transfer) (protein modification) in Plantimonas leprariae.
